Glycerophospholipid metabolism in Nostoc piscinale CENA21
Subsystem of EMBL GEMs Nostoc piscinale CENA21, a genome-scale metabolic model of Nostoc piscinale CENA21. It holds 106 reactions and 13 genes.
The model file names no subsystems; reactions are grouped by the subsystem or pathway that their identifiers have in BiGG, VMH, KEGG or MetaCyc, so a group may be only a fragment of its pathway.

1. Acyl-(acyl carrier protein):phosphate acyltransferase (C12:0) (ACPPAT120)
   Dodecanoyl-ACP (n-C12:0ACP) + H+ + Phosphate -> Acyl carrier protein + Dodecanoly-phosphate (n-C12:0)  (cytosol)
   Genes: WP_062296621.1

2. Acylphosphatase (C12:0) (APH120)
   Dodecanoly-phosphate (n-C12:0) + H2O -> Dodecanoate (n-C12:0) + 2 H+ + Phosphate  (cytosol)
   Genes: WP_062294900.1

3. 2-acyl-glycerophospho-ethanolamine acyltransferase (n-C12:0) (2AGPEAT120)
   2-Acyl-sn-glycero-3-phosphoethanolamine (n-C12:0) + ATP + Dodecanoate (n-C12:0) -> AMP + Phosphatidylethanolamine (didodecanoyl, n-C12:0) + Diphosphate  (cytosol)
   Genes: WP_062298265.1

4. Acyl-(acyl carrier protein):phosphate acyltransferase (C14:0) (ACPPAT140)
   H+ + Myristoyl-ACP (n-C14:0ACP) + Phosphate -> Acyl carrier protein + Tetradecanoyl-phosphate (n-C14:0)  (cytosol)
   Genes: WP_062296621.1

5. Acylphosphatase (C14:0) (APH140)
   H2O + Tetradecanoyl-phosphate (n-C14:0) -> 2 H+ + Phosphate + Tetradecanoate (n-C14:0)  (cytosol)
   Genes: WP_062294900.1

6. 2-acyl-glycerophospho-ethanolamine acyltransferase (n-C14:0) (2AGPEAT140)
   2-Acyl-sn-glycero-3-phosphoethanolamine (n-C14:0) + ATP + Tetradecanoate (n-C14:0) -> AMP + Phosphatidylethanolamine (ditetradecanoyl, n-C14:0) + Diphosphate  (cytosol)
   Genes: WP_062298265.1

7. 2-acyl-glycerophospho-glycerol acyltransferase (n-C14:0) (2AGPGAT140)
   2-Acyl-sn-glycero-3-phosphoglycerol (n-C14:0) + ATP + Tetradecanoate (n-C14:0) -> AMP + Phosphatidylglycerol (ditetradecanoyl, n-C14:0) + Diphosphate  (cytosol)
   Genes: WP_062298265.1

8. Acyl-(acyl carrier protein):phosphate acyltransferase (C14:1) (ACPPAT141)
   H+ + Phosphate + Cis-tetradec-7-enoyl-[acyl-carrier protein] (n-C14:1) -> Acyl carrier protein + Tetradecanoyl-phosphate (n-C14:1)  (cytosol)
   Genes: WP_062296621.1

9. Acylphosphatase (C14:1) (APH141)
   H2O + Tetradecanoyl-phosphate (n-C14:1) -> 2 H+ + Phosphate + Tetradecenoate (n-C14:1)  (cytosol)
   Genes: WP_062294900.1

10. 2-acyl-glycerophospho-ethanolamine acyltransferase (n-C14:1) (2AGPEAT141)
   2-Acyl-sn-glycero-3-phosphoethanolamine (n-C14:1) + ATP + Tetradecenoate (n-C14:1) -> AMP + Phosphatidylethanolamine (ditetradec-7-enoyl, n-C14:1) + Diphosphate  (cytosol)
   Genes: WP_062298265.1

11. 2-acyl-glycerophospho-glycerol acyltransferase (n-C14:1) (2AGPGAT141)
   2-Acyl-sn-glycero-3-phosphoglycerol (n-C14:1) + ATP + Tetradecenoate (n-C14:1) -> AMP + Phosphatidylglycerol (ditetradec-7-enoyl, n-C14:1) + Diphosphate  (cytosol)
   Genes: WP_062298265.1

12. Acyl-(acyl carrier protein):phosphate acyltransferase (C16:0) (ACPPAT160)
   H+ + Palmitoyl-ACP (n-C16:0ACP) + Phosphate -> Acyl carrier protein + Hexadecanoyl-phosphate (n-C16:0)  (cytosol)
   Genes: WP_062296621.1

13. Acylphosphatase (C16:0) (APH160)
   H2O + Hexadecanoyl-phosphate (n-C16:0) -> 2 H+ + Hexadecanoate (n-C16:0) + Phosphate  (cytosol)
   Genes: WP_062294900.1

14. 2-acyl-glycerophospho-ethanolamine acyltransferase (n-C16:0) (2AGPEAT160), EC 2.3.1.40
   2-Acyl-sn-glycero-3-phosphoethanolamine (n-C16:0) + ATP + Hexadecanoate (n-C16:0) -> AMP + Phosphatidylethanolamine (dihexadecanoyl, n-C16:0) + Diphosphate  (cytosol)
   Genes: WP_062298265.1

15. Acyl-(acyl carrier protein):phosphate acyltransferase (C16:1) (ACPPAT161)
   H+ + Cis-hexadec-9-enoyl-[acyl-carrier protein] (n-C16:1) + Phosphate -> Acyl carrier protein + Hexadecanoyl-phosphate (n-C16:1)  (cytosol)
   Genes: WP_062296621.1

16. Acylphosphatase (C16:1) (APH161)
   H2O + Hexadecanoyl-phosphate (n-C16:1) -> 2 H+ + Hexadecenoate (n-C16:1) + Phosphate  (cytosol)
   Genes: WP_062294900.1

17. 2-acyl-glycerophospho-ethanolamine acyltransferase (n-C16:1) (2AGPEAT161)
   2-Acyl-sn-glycero-3-phosphoethanolamine (n-C16:1) + ATP + Hexadecenoate (n-C16:1) -> AMP + Phosphatidylethanolamine (dihexadec-9enoyl, n-C16:1) + Diphosphate  (cytosol)
   Genes: WP_062298265.1

18. Acyl-(acyl carrier protein):phosphate acyltransferase (C18:0) (ACPPAT180)
   H+ + Octadecanoyl-ACP (n-C18:0ACP) + Phosphate -> Acyl carrier protein + Octadecanoyl-phosphate (n-C18:0)  (cytosol)
   Genes: WP_062296621.1

19. Acylphosphatase (C18:0) (APH180)
   H2O + Octadecanoyl-phosphate (n-C18:0) -> 2 H+ + Octadecanoate (n-C18:0) + Phosphate  (cytosol)
   Genes: WP_062294900.1

20. 2-acyl-glycerophospho-ethanolamine acyltransferase (n-C18:0) (2AGPEAT180), EC 2.3.1.40
   2-Acyl-sn-glycero-3-phosphoethanolamine (n-C18:0) + ATP + Octadecanoate (n-C18:0) -> AMP + Phosphatidylethanolamine (dioctadecanoyl, n-C18:0) + Diphosphate  (cytosol)
   Genes: WP_062298265.1

21. Acyl-(acyl carrier protein):phosphate acyltransferase (C18:1) (ACPPAT181)
   H+ + Cis-octadec-11-enoyl-[acyl-carrier protein] (n-C18:1) + Phosphate -> Acyl carrier protein + Octadecanoyl-phosphate (n-C18:1)  (cytosol)
   Genes: WP_062296621.1

22. Acylphosphatase (C18:1) (APH181)
   H2O + Octadecanoyl-phosphate (n-C18:1) -> 2 H+ + Octadecenoate (n-C18:1) + Phosphate  (cytosol)
   Genes: WP_062294900.1

23. 2-acyl-glycerophospho-ethanolamine acyltransferase (n-C18:1) (2AGPEAT181)
   2-Acyl-sn-glycero-3-phosphoethanolamine (n-C18:1) + ATP + Octadecenoate (n-C18:1) -> AMP + Phosphatidylethanolamine (dioctadec-11-enoyl, n-C18:1) + Diphosphate  (cytosol)
   Genes: WP_062298265.1

24. 2-acyl-glycerophospho-glycerol acyltransferase (n-C18:1) (2AGPGAT181)
   2-Acyl-sn-glycero-3-phosphoglycerol (n-C18:1) + ATP + Octadecenoate (n-C18:1) -> AMP + Phosphatidylglycerol (dioctadec-11-enoyl, n-C18:1) + Diphosphate  (cytosol)
   Genes: WP_062298265.1

25. Diacylglycerol kinase (n-C12:0) (DAGK120)
   1,2-Diacyl-sn-glycerol (didodecanoyl, n-C12:0) + ATP -> ADP + H+ + 1,2-didodecanoyl-sn-glycerol 3-phosphate  (cytosol)
   Genes: WP_062292466.1

26. CDP-diacylglycerol synthetase (n-C12:0) (DASYN120), EC 2.7.7.41
   CTP + H+ + 1,2-didodecanoyl-sn-glycerol 3-phosphate -> CDP-1,2-didodecanoylglycerol + Diphosphate  (cytosol)

27. Phosphatidylglycerol synthase (n-C12:0) (PGSA120), EC 2.7.8.5
   CDP-1,2-didodecanoylglycerol + Glycerol 3-phosphate -> CMP + H+ + Phosphatidylglycerophosphate (didodecanoyl, n-C12:0)  (cytosol)

28. Phosphatidylglycerol phosphate phosphatase (n-C14:0) (PGPP120), EC 3.1.3.27
   H2O + Phosphatidylglycerophosphate (didodecanoyl, n-C12:0) -> Phosphatidylglycerol (didodecanoyl, n-C12:0) + Phosphate  (cytosol)

29. Diacylglycerol kinase (n-C16:0) (DAGK160), EC 2.7.1.107
   1,2-Diacyl-sn-glycerol (dihexadecanoyl, n-C16:0) + ATP -> ADP + H+ + 1,2-dihexadecanoyl-sn-glycerol 3-phosphate  (cytosol)
   Genes: WP_062292466.1

30. CDP-diacylglycerol synthetase (n-C16:0) (DASYN160), EC 2.7.7.41
   CTP + H+ + 1,2-dihexadecanoyl-sn-glycerol 3-phosphate -> CDP-1,2-dihexadecanoylglycerol + Diphosphate  (cytosol)

31. Phosphatidylglycerol synthase (n-C16:0) (PGSA160), EC 2.7.8.5
   CDP-1,2-dihexadecanoylglycerol + Glycerol 3-phosphate -> CMP + H+ + Phosphatidylglycerophosphate (dihexadecanoyl, n-C16:0)  (cytosol)
   Genes: WP_062288990.1

32. Phosphatidylglycerol phosphate phosphatase (n-C16:0) (PGPP160), EC 3.1.3.27
   H2O + Phosphatidylglycerophosphate (dihexadecanoyl, n-C16:0) -> Phosphatidylglycerol (dihexadecanoyl, n-C16:0) + Phosphate  (cytosol)

33. Phosphatidylserine syntase (n-C16:0) (PSSA160), EC 2.7.8.8
   CDP-1,2-dihexadecanoylglycerol + L-Serine -> CMP + H+ + Phosphatidylserine (dihexadecanoyl, n-C16:0)  (cytosol)

34. Phosphatidylserine decarboxylase (n-C16:0) (PSD160), EC 4.1.1.65
   H+ + Phosphatidylserine (dihexadecanoyl, n-C16:0) -> CO2 + Phosphatidylethanolamine (dihexadecanoyl, n-C16:0)  (cytosol)

35. Diacylglycerol kinase (n-C16:1) (DAGK161)
   1,2-Diacyl-sn-glycerol (dihexadec-9-enoyl, n-C16:1) + ATP -> ADP + H+ + 1,2-dihexadec-9-enoyl-sn-glycerol 3-phosphate  (cytosol)
   Genes: WP_062292466.1

36. CDP-diacylglycerol synthetase (n-C16:1) (DASYN161), EC 2.7.7.41
   CTP + H+ + 1,2-dihexadec-9-enoyl-sn-glycerol 3-phosphate -> CDP-1,2-dihexadec-9-enoylglycerol + Diphosphate  (cytosol)

37. Phosphatidylglycerol synthase (n-C16:1) (PGSA161), EC 2.7.8.5
   CDP-1,2-dihexadec-9-enoylglycerol + Glycerol 3-phosphate -> CMP + H+ + Phosphatidylglycerophosphate (dihexadec-9-enoyl, n-C16:1)  (cytosol)
   Genes: WP_062288990.1

38. Phosphatidylglycerol phosphate phosphatase (n-C16:1) (PGPP161), EC 3.1.3.27
   H2O + Phosphatidylglycerophosphate (dihexadec-9-enoyl, n-C16:1) -> Phosphatidylglycerol (dihexadec-9-enoyl, n-C16:1) + Phosphate  (cytosol)

39. Diacylglycerol kinase (n-C18:0) (DAGK180)
   1,2-Diacyl-sn-glycerol (dioctadecanoyl, n-C18:0) + ATP -> ADP + H+ + 1,2-dioctadecanoyl-sn-glycerol 3-phosphate  (cytosol)
   Genes: WP_062292466.1

40. CDP-diacylglycerol synthetase (n-C18:0) (DASYN180), EC 2.7.7.41
   CTP + H+ + 1,2-dioctadecanoyl-sn-glycerol 3-phosphate -> CDP-1,2-dioctadecanoylglycerol + Diphosphate  (cytosol)

41. Phosphatidylglycerol synthase (n-C18:0) (PGSA180), EC 2.7.8.5
   CDP-1,2-dioctadecanoylglycerol + Glycerol 3-phosphate -> CMP + H+ + Phosphatidylglycerophosphate (dioctadecanoyl, n-C18:0)  (cytosol)
   Genes: WP_062288990.1

42. Phosphatidylglycerol phosphate phosphatase (n-C18:0) (PGPP180), EC 3.1.3.27
   H2O + Phosphatidylglycerophosphate (dioctadecanoyl, n-C18:0) -> Phosphatidylglycerol (dioctadecanoyl, n-C18:0) + Phosphate  (cytosol)

43. Phosphatidylserine syntase (n-C18:0) (PSSA180), EC 2.7.8.8
   CDP-1,2-dioctadecanoylglycerol + L-Serine -> CMP + H+ + Phosphatidylserine (dioctadecanoyl, n-C18:0)  (cytosol)

44. Phosphatidylserine decarboxylase (n-C18:0) (PSD180), EC 4.1.1.65
   H+ + Phosphatidylserine (dioctadecanoyl, n-C18:0) -> CO2 + Phosphatidylethanolamine (dioctadecanoyl, n-C18:0)  (cytosol)

45. Diacylglycerol kinase (n-C18:1) (DAGK181)
   1,2-Diacyl-sn-glycerol (dioctadec-11-enoyl, n-C18:1) + ATP -> ADP + H+ + 1,2-dioctadec-11-enoyl-sn-glycerol 3-phosphate  (cytosol)
   Genes: WP_062292466.1

46. CDP-diacylglycerol synthetase (n-C18:1) (DASYN181), EC 2.7.7.41
   CTP + H+ + 1,2-dioctadec-11-enoyl-sn-glycerol 3-phosphate -> CDP-1,2-dioctadec-11-enoylglycerol + Diphosphate  (cytosol)

47. Phosphatidylglycerol synthase (n-C18:1) (PGSA181), EC 2.7.8.5
   CDP-1,2-dioctadec-11-enoylglycerol + Glycerol 3-phosphate -> CMP + H+ + Phosphatidylglycerophosphate (dioctadec-11-enoyl, n-C18:1)  (cytosol)
   Genes: WP_062288990.1

48. Lysophospholipase L2 (2-acylglycerophosphotidate, n-C14:0) (LPLIPAL2A140), EC 3.1.1.5
   2-tetradecanoyl-sn-glycerol 3-phosphate + H2O -> Glycerol 3-phosphate + 2 H+ + Tetradecanoate (n-C14:0)  (cytosol)

49. Glycerol-3-phosphate acyltransferase (C12:0) (G3PAT120), EC 2.3.1.15
   Dodecanoyl-ACP (n-C12:0ACP) + Glycerol 3-phosphate -> 1-dodecanoyl-sn-glycerol 3-phosphate + Acyl carrier protein  (cytosol)
   Genes: WP_062296621.1

50. 1-tetradecanoyl-sn-glycerol 3-phosphate O-acyltransferase (n-C12:0) (AGPAT120), EC 2.3.1.51
   1-dodecanoyl-sn-glycerol 3-phosphate + Dodecanoyl-ACP (n-C12:0ACP) -> Acyl carrier protein + 1,2-didodecanoyl-sn-glycerol 3-phosphate  (cytosol)
   Genes: WP_062298315.1

51. Glycerol-3-phosphate acyltransferase (C14:0) (G3PAT140), EC 2.3.1.15
   Glycerol 3-phosphate + Myristoyl-ACP (n-C14:0ACP) -> 1-tetradecanoyl-sn-glycerol 3-phosphate + Acyl carrier protein  (cytosol)
   Genes: WP_062296621.1

52. 1-tetradecanoyl-sn-glycerol 3-phosphate O-acyltransferase (n-C14:0) (AGPAT140), EC 2.3.1.51
   1-tetradecanoyl-sn-glycerol 3-phosphate + Myristoyl-ACP (n-C14:0ACP) -> Acyl carrier protein + 1,2-ditetradecanoyl-sn-glycerol 3-phosphate  (cytosol)
   Genes: WP_062298315.1

53. Glycerol-3-phosphate acyltransferase (C14:1) (G3PAT141), EC 2.3.1.15
   Glycerol 3-phosphate + Cis-tetradec-7-enoyl-[acyl-carrier protein] (n-C14:1) -> 1-tetradec-7-enoyl-sn-glycerol 3-phosphate + Acyl carrier protein  (cytosol)

54. 1-tetradec-7-enoyl-sn-glycerol 3-phosphate O-acyltransferase (n-C14:1) (AGPAT141), EC 2.3.1.51
   1-tetradec-7-enoyl-sn-glycerol 3-phosphate + Cis-tetradec-7-enoyl-[acyl-carrier protein] (n-C14:1) -> Acyl carrier protein + 1,2-ditetradec-7-enoyl-sn-glycerol 3-phosphate  (cytosol)
   Genes: WP_062298315.1

55. Glycerol-3-phosphate acyltransferase (C16:0) (G3PAT160), EC 2.3.1.15
   Glycerol 3-phosphate + Palmitoyl-ACP (n-C16:0ACP) -> 1-hexadecanoyl-sn-glycerol 3-phosphate + Acyl carrier protein  (cytosol)
   Genes: WP_062289109.1 or WP_062296621.1

56. 1-hexadecanoyl-sn-glycerol 3-phosphate O-acyltransferase (n-C16:0) (AGPAT160), EC 2.3.1.51
   1-hexadecanoyl-sn-glycerol 3-phosphate + Palmitoyl-ACP (n-C16:0ACP) -> Acyl carrier protein + 1,2-dihexadecanoyl-sn-glycerol 3-phosphate  (cytosol)
   Genes: WP_062296625.1 or WP_062298315.1

57. Glycerol-3-phosphate acyltransferase (C16:1) (G3PAT161), EC 2.3.1.15
   Glycerol 3-phosphate + Cis-hexadec-9-enoyl-[acyl-carrier protein] (n-C16:1) -> 1-hexadec-9-enoyl-sn-glycerol 3-phosphate + Acyl carrier protein  (cytosol)
   Genes: WP_062289109.1 or WP_062296621.1

58. 1-hexadec-7-enoyl-sn-glycerol 3-phosphate O-acyltransferase (n-C16:1) (AGPAT161), EC 2.3.1.51
   1-hexadec-9-enoyl-sn-glycerol 3-phosphate + Cis-hexadec-9-enoyl-[acyl-carrier protein] (n-C16:1) -> Acyl carrier protein + 1,2-dihexadec-9-enoyl-sn-glycerol 3-phosphate  (cytosol)
   Genes: WP_062296625.1 or WP_062298315.1

59. Glycerol-3-phosphate acyltransferase (C18:0) (G3PAT180), EC 2.3.1.15
   Glycerol 3-phosphate + Octadecanoyl-ACP (n-C18:0ACP) -> 1-octadecanoyl-sn-glycerol 3-phosphate + Acyl carrier protein  (cytosol)
   Genes: WP_062289109.1 or WP_062296621.1

60. 1-octadecanoyl-sn-glycerol 3-phosphate O-acyltransferase (n-C18:0) (AGPAT180), EC 2.3.1.51
   1-octadecanoyl-sn-glycerol 3-phosphate + Octadecanoyl-ACP (n-C18:0ACP) -> Acyl carrier protein + 1,2-dioctadecanoyl-sn-glycerol 3-phosphate  (cytosol)
   Genes: WP_062296625.1 or WP_062298315.1

61. Glycerol-3-phosphate acyltransferase (C18:1) (G3PAT181), EC 2.3.1.15
   Glycerol 3-phosphate + Cis-octadec-11-enoyl-[acyl-carrier protein] (n-C18:1) -> 1-octadec-11-enoyl-sn-glycerol 3-phosphate + Acyl carrier protein  (cytosol)
   Genes: WP_062289109.1 or WP_062296621.1

62. 1-octadec-7-enoyl-sn-glycerol 3-phosphate O-acyltransferase (n-C18:1) (AGPAT181), EC 2.3.1.51
   1-octadec-11-enoyl-sn-glycerol 3-phosphate + Cis-octadec-11-enoyl-[acyl-carrier protein] (n-C18:1) -> Acyl carrier protein + 1,2-dioctadec-11-enoyl-sn-glycerol 3-phosphate  (cytosol)
   Genes: WP_062296625.1 or WP_062298315.1

63. Glycerol-3-phosphate dehydrogenase (NAD) (G3PD1), EC 1.1.1.94
   Glycerol 3-phosphate + NAD+ <-> Dihydroxyacetone phosphate + H+ + NADH  (cytosol)
   Genes: WP_062298061.1 or WP_062298483.1

64. Lysophospholipase L2 (2-acylglycerophosphotidate, n-C14:1) (LPLIPAL2A141), EC 3.1.1.5
   2-tetradec-7-enoyl-sn-glycerol 3-phosphate + H2O -> Glycerol 3-phosphate + 2 H+ + Tetradecenoate (n-C14:1)  (cytosol)

65. Lysophospholipase L2 (2-acylglycerophosphotidate, n-C16:1) (LPLIPAL2A161)
   2-hexadec-9-enoyl-sn-glycerol 3-phosphate + H2O -> Glycerol 3-phosphate + 2 H+ + Hexadecenoate (n-C16:1)  (cytosol)

66. Lysophospholipase L2 (2-acylglycerophosphotidate, n-C18:1) (LPLIPAL2A181)
   2-octadec-11-enoyl-sn-glycerol 3-phosphate + H2O -> Glycerol 3-phosphate + 2 H+ + Octadecenoate (n-C18:1)  (cytosol)

67. Lysophospholipase L2 (2-acylglycerophosphoethanolamine, n-C16:0) (LPLIPAL2E160), EC 3.1.1.5
   2-Acyl-sn-glycero-3-phosphoethanolamine (n-C16:0) + H2O -> Sn-Glycero-3-phosphoethanolamine + H+ + Hexadecanoate (n-C16:0)  (cytosol)
   Genes: WP_062292848.1

68. Glycerophosphodiester phosphodiesterase (Glycerophosphoethanolamine) (GPDDA2), EC 3.1.4.46
   Sn-Glycero-3-phosphoethanolamine + H2O -> Ethanolamine + Glycerol 3-phosphate + H+  (cytosol)
   Genes: WP_062289189.1

69. Lysophospholipase L2 (2-acylglycerophosphoethanolamine, n-C18:0) (LPLIPAL2E180), EC 3.1.1.5
   2-Acyl-sn-glycero-3-phosphoethanolamine (n-C18:0) + H2O -> Sn-Glycero-3-phosphoethanolamine + H+ + Octadecanoate (n-C18:0)  (cytosol)
   Genes: WP_062292848.1

70. Phosphatidylglycerol phosphate phosphatase (periplasm, n-C16:0) (PGPP160pp), EC 3.1.3.27
   H2O + Phosphatidylglycerophosphate (dihexadecanoyl, n-C16:0) -> Phosphatidylglycerol (dihexadecanoyl, n-C16:0) + Phosphate  (periplasm)

71. Cardiolipin synthase (periplasmic, n-C16:0) (CLPNS160pp)
   2 Phosphatidylglycerol (dihexadecanoyl, n-C16:0) <-> Cardiolipin (tetrahexadecanoyl, n-C16:0) + Glycerol  (periplasm)
   Genes: WP_062293478.1

72. Cardiolipin hydrolase (periplasm, n-C16:0) (CLPNH160pp)
   Cardiolipin (tetrahexadecanoyl, n-C16:0) + H2O -> H+ + 1,2-dihexadecanoyl-sn-glycerol 3-phosphate + Phosphatidylglycerol (dihexadecanoyl, n-C16:0)  (periplasm)

73. Phosphatidate phosphatase (periplasmic, n-C16:0) (PAPA160pp), EC 3.1.3.4
   H2O + 1,2-dihexadecanoyl-sn-glycerol 3-phosphate -> 1,2-Diacyl-sn-glycerol (dihexadecanoyl, n-C16:0) + Phosphate  (periplasm)

74. Phospholipase A2 (phosphatidate, n-C16:0) (periplasm) (PLIPA2A160pp), EC 3.1.1.4
   H2O + 1,2-dihexadecanoyl-sn-glycerol 3-phosphate -> 1-hexadecanoyl-sn-glycerol 3-phosphate + H+ + Hexadecanoate (n-C16:0)  (periplasm)

75. Lysophospholipase L1 (2-acylglycerophosphotidate, n-C16:0) (periplasm) (LPLIPAL1A160pp), EC 3.1.1.5
   1-hexadecanoyl-sn-glycerol 3-phosphate + H2O -> Glycerol 3-phosphate + H+ + Hexadecanoate (n-C16:0)  (periplasm)

76. Cardiolipin synthase (periplasmic, n-C12:0) (CLPNS120pp)
   2 Phosphatidylglycerol (didodecanoyl, n-C12:0) <-> Cardiolipin (tetradodecanoyl, n-C12:0) + Glycerol  (periplasm)
   Genes: WP_062293478.1

77. Cardiolipin hydrolase (periplasm, n-C12:0) (CLPNH120pp)
   Cardiolipin (tetradodecanoyl, n-C12:0) + H2O -> H+ + 1,2-didodecanoyl-sn-glycerol 3-phosphate + Phosphatidylglycerol (didodecanoyl, n-C12:0)  (periplasm)

78. Phosphatidate phosphatase (periplasmic, n-C12:0) (PAPA120pp)
   H2O + 1,2-didodecanoyl-sn-glycerol 3-phosphate -> 1,2-Diacyl-sn-glycerol (didodecanoyl, n-C12:0) + Phosphate  (periplasm)

79. Phospholipase A2 (phosphatidate, n-C12:0) (periplasm) (PLIPA2A120pp), EC 3.1.1.4
   H2O + 1,2-didodecanoyl-sn-glycerol 3-phosphate -> 1-dodecanoyl-sn-glycerol 3-phosphate + Dodecanoate (n-C12:0) + H+  (periplasm)

80. Lysophospholipase L1 (2-acylglycerophosphotidate, n-C12:0) (periplasm) (LPLIPAL1A120pp), EC 3.1.1.5
   1-dodecanoyl-sn-glycerol 3-phosphate + H2O -> Dodecanoate (n-C12:0) + Glycerol 3-phosphate + H+  (periplasm)

81. Cardiolipin synthase (periplasmic, n-C16:1) (CLPNS161pp)
   2 Phosphatidylglycerol (dihexadec-9-enoyl, n-C16:1) <-> Cardiolipin (tetrahexadec-9-enoyl, n-C16:1) + Glycerol  (periplasm)
   Genes: WP_062293478.1

82. Cardiolipin hydrolase (periplasm, n-C16:1) (CLPNH161pp)
   Cardiolipin (tetrahexadec-9-enoyl, n-C16:1) + H2O -> H+ + 1,2-dihexadec-9-enoyl-sn-glycerol 3-phosphate + Phosphatidylglycerol (dihexadec-9-enoyl, n-C16:1)  (periplasm)

83. Phosphatidate phosphatase (periplasmic, n-C16:1) (PAPA161pp)
   H2O + 1,2-dihexadec-9-enoyl-sn-glycerol 3-phosphate -> 1,2-Diacyl-sn-glycerol (dihexadec-9-enoyl, n-C16:1) + Phosphate  (periplasm)

84. Phospholipase A1 (phosphatidate, n-C16:1) (periplasm) (PLIPA1A161pp)
   H2O + 1,2-dihexadec-9-enoyl-sn-glycerol 3-phosphate -> 2-hexadec-9-enoyl-sn-glycerol 3-phosphate + Hexadecenoate (n-C16:1)  (periplasm)

85. Cardiolipin synthase (periplasmic, n-C18:0) (CLPNS180pp)
   2 Phosphatidylglycerol (dioctadecanoyl, n-C18:0) <-> Cardiolipin (tetraoctadecanoyl, n-C18:0) + Glycerol  (periplasm)
   Genes: WP_062293478.1

86. Cardiolipin hydrolase (periplasm, n-C18:0) (CLPNH180pp)
   Cardiolipin (tetraoctadecanoyl, n-C18:0) + H2O -> H+ + 1,2-dioctadecanoyl-sn-glycerol 3-phosphate + Phosphatidylglycerol (dioctadecanoyl, n-C18:0)  (periplasm)

87. Phosphatidate phosphatase (periplasmic, n-C18:0) (PAPA180pp)
   H2O + 1,2-dioctadecanoyl-sn-glycerol 3-phosphate -> 1,2-Diacyl-sn-glycerol (dioctadecanoyl, n-C18:0) + Phosphate  (periplasm)

88. Cardiolipin synthase (periplasmic, n-C18:1) (CLPNS181pp)
   2 Phosphatidylglycerol (dioctadec-11-enoyl, n-C18:1) <-> Cardiolipin (tetraoctadec-11-enoyl, n-C18:1) + Glycerol  (periplasm)
   Genes: WP_062293478.1

89. Cardiolipin hydrolase (periplasm, n-C18:1) (CLPNH181pp)
   Cardiolipin (tetraoctadec-11-enoyl, n-C18:1) + H2O -> H+ + 1,2-dioctadec-11-enoyl-sn-glycerol 3-phosphate + Phosphatidylglycerol (dioctadec-11-enoyl, n-C18:1)  (periplasm)

90. Phosphatidate phosphatase (periplasmic, n-C18:1) (PAPA181pp)
   H2O + 1,2-dioctadec-11-enoyl-sn-glycerol 3-phosphate -> 1,2-Diacyl-sn-glycerol (dioctadec-11-enoyl, n-C18:1) + Phosphate  (periplasm)

91. Phospholipase A1 (phosphatidate, n-C18:1) (periplasm) (PLIPA1A181pp)
   H2O + 1,2-dioctadec-11-enoyl-sn-glycerol 3-phosphate -> 2-octadec-11-enoyl-sn-glycerol 3-phosphate + Octadecenoate (n-C18:1)  (periplasm)

92. Phospholipase A1 (phosphatidylglycerol, n-C18:1) (periplasm) (PLIPA1G181pp)
   H2O + Phosphatidylglycerol (dioctadec-11-enoyl, n-C18:1) -> 2-Acyl-sn-glycero-3-phosphoglycerol (n-C18:1) + H+ + Octadecenoate (n-C18:1)  (periplasm)

93. Phosphatidylglycerol phosphate phosphatase (periplasm, n-C16:1) (PGPP161pp), EC 3.1.3.27
   H2O + Phosphatidylglycerophosphate (dihexadec-9-enoyl, n-C16:1) -> Phosphatidylglycerol (dihexadec-9-enoyl, n-C16:1) + Phosphate  (periplasm)

94. Phosphatidylglycerol phosphate phosphatase (periplasm, n-C18:0) (PGPP180pp), EC 3.1.3.27
   H2O + Phosphatidylglycerophosphate (dioctadecanoyl, n-C18:0) -> Phosphatidylglycerol (dioctadecanoyl, n-C18:0) + Phosphate  (periplasm)

95. Phosphatidylglycerol phosphate phosphatase (periplasm, n-C18:1) (PGPP181pp), EC 3.1.3.27
   H2O + Phosphatidylglycerophosphate (dioctadec-11-enoyl, n-C18:1) -> Phosphatidylglycerol (dioctadec-11-enoyl, n-C18:1) + Phosphate  (periplasm)

96. Phospholipase A1 (phosphatidate, n-C14:0) (periplasm) (PLIPA1A140pp), EC 3.1.1.32
   H2O + 1,2-ditetradecanoyl-sn-glycerol 3-phosphate -> 2-tetradecanoyl-sn-glycerol 3-phosphate + Tetradecanoate (n-C14:0)  (periplasm)

97. Phospholipase A1 (phosphatidate, n-C14:1) (periplasm) (PLIPA1A141pp), EC 3.1.1.32
   H2O + 1,2-ditetradec-7-enoyl-sn-glycerol 3-phosphate -> 2-tetradec-7-enoyl-sn-glycerol 3-phosphate + Tetradecenoate (n-C14:1)  (periplasm)

98. Phospholipase A1 (phosphatidylethanolamine, n-C12:0) (periplasm) (PLIPA1E120pp)
   H2O + Phosphatidylethanolamine (didodecanoyl, n-C12:0) -> 2-Acyl-sn-glycero-3-phosphoethanolamine (n-C12:0) + Dodecanoate (n-C12:0) + H+  (periplasm)

99. Phospholipase A1 (phosphatidylethanolamine, n-C14:0) (periplasm) (PLIPA1E140pp)
   H2O + Phosphatidylethanolamine (ditetradecanoyl, n-C14:0) -> 2-Acyl-sn-glycero-3-phosphoethanolamine (n-C14:0) + H+ + Tetradecanoate (n-C14:0)  (periplasm)

100. Phospholipase A1 (phosphatidylethanolamine, n-C14:1) (periplasm) (PLIPA1E141pp)
   H2O + Phosphatidylethanolamine (ditetradec-7-enoyl, n-C14:1) -> 2-Acyl-sn-glycero-3-phosphoethanolamine (n-C14:1) + H+ + Tetradecenoate (n-C14:1)  (periplasm)

101. Phospholipase A1 (phosphatidylethanolamine, n-C16:0) (periplasm) (PLIPA1E160pp), EC 3.1.1.32
   H2O + Phosphatidylethanolamine (dihexadecanoyl, n-C16:0) -> 2-Acyl-sn-glycero-3-phosphoethanolamine (n-C16:0) + H+ + Hexadecanoate (n-C16:0)  (periplasm)

102. Phospholipase A1 (phosphatidylethanolamine, n-C16:1) (periplasm) (PLIPA1E161pp)
   H2O + Phosphatidylethanolamine (dihexadec-9enoyl, n-C16:1) -> 2-Acyl-sn-glycero-3-phosphoethanolamine (n-C16:1) + H+ + Hexadecenoate (n-C16:1)  (periplasm)

103. Phospholipase A1 (phosphatidylethanolamine, n-C18:0) (periplasm) (PLIPA1E180pp), EC 3.1.1.32
   H2O + Phosphatidylethanolamine (dioctadecanoyl, n-C18:0) -> 2-Acyl-sn-glycero-3-phosphoethanolamine (n-C18:0) + H+ + Octadecanoate (n-C18:0)  (periplasm)

104. Phospholipase A1 (phosphatidylethanolamine, n-C18:1) (periplasm) (PLIPA1E181pp)
   H2O + Phosphatidylethanolamine (dioctadec-11-enoyl, n-C18:1) -> 2-Acyl-sn-glycero-3-phosphoethanolamine (n-C18:1) + H+ + Octadecenoate (n-C18:1)  (periplasm)

105. Phospholipase A1 (phosphatidylglycerol, n-C14:0) (periplasm) (PLIPA1G140pp)
   H2O + Phosphatidylglycerol (ditetradecanoyl, n-C14:0) -> 2-Acyl-sn-glycero-3-phosphoglycerol (n-C14:0) + H+ + Tetradecanoate (n-C14:0)  (periplasm)

106. Phospholipase A1 (phosphatidylglycerol, n-C14:1) (periplasm) (PLIPA1G141pp)
   H2O + Phosphatidylglycerol (ditetradec-7-enoyl, n-C14:1) -> 2-Acyl-sn-glycero-3-phosphoglycerol (n-C14:1) + H+ + Tetradecenoate (n-C14:1)  (periplasm)